Lipopolysaccharide Biosynthesis / Recycling in Komagataeibacter medellinensis NBRC 3288
Subsystem of EMBL GEMs Komagataeibacter medellinensis NBRC 3288, a genome-scale metabolic model of Komagataeibacter medellinensis NBRC 3288. It holds 65 reactions and 21 genes.
The model file names no subsystems; reactions are grouped by the subsystem or pathway that their identifiers have in BiGG, VMH, KEGG or MetaCyc, so a group may be only a fragment of its pathway.

1. 3-deoxy -D-manno-octulosonic -acid 8-phosphate synthase, EC 2.5.1.55
   D-Arabinose 5-phosphate + H2O + Phosphoenolpyruvate => 3-Deoxy-D-manno-octulosonate 8-phosphate + Phosphate  (cytosol)
   Genes: WP_014104748.1

2. 3-deoxy-manno-octulosonate-8-phosphatase, EC 3.1.3.45
   H2O + 3-Deoxy-D-manno-octulosonate 8-phosphate => 3-Deoxy-D-manno-2-octulosonate + Phosphate  (cytosol)

3. 3-deoxy-manno-octulosonate cytidylyltransferase, EC 2.7.7.38
   CTP + 3-Deoxy-D-manno-2-octulosonate => CMP-3-deoxy-D-manno-octulosonate + Diphosphate  (cytosol)
   Genes: WP_041247124.1

4. 3-deoxy-D-manno-octulosonic acid transferase, EC 2.4.99.12
   CMP-3-deoxy-D-manno-octulosonate + 2,3,2'3'-Tetrakis(beta-hydroxymyristoyl)-D-glucosaminyl-1,6-beta-D-glucosamine 1,4'-bisphosphate => CMP + H+ + KDO-lipid IV(A)  (cytosol)
   Genes: WP_014104610.1

5. 3-deoxy-D-manno-octulosonic acid transferase, EC 2.4.99.13
   CMP-3-deoxy-D-manno-octulosonate + KDO-lipid IV(A) => CMP + H+ + KDO(2)-lipid IV(A)  (cytosol)
   Genes: WP_014104610.1

6. Endotoxin Synthesis (lauroyl transferase), EC 2.3.1.241
   Dodecanoyl-ACP (n-C12:0ACP) + KDO(2)-lipid IV(A) => Acyl carrier protein + KDO(2)-lipid IV(A) with laurate  (cytosol)
   Genes: WP_014104612.1

7. UDP-N-acetylglucosamine acyltransferase, EC 2.3.1.129
   (R)-3-Hydroxytetradecanoyl-[acyl-carrier protein] + UDP-N-acetyl-D-glucosamine <=> Acyl carrier protein + UDP-3-O-(3-hydroxytetradecanoyl)-N-acetylglucosamine  (cytosol)
   Genes: WP_041247438.1 or (WP_003618476.1 and WP_041247438.1)

8. UDP-2-N-acetylglucose-2,3-diamine acyltransferase
   (R)-3-Hydroxytetradecanoyl-[acyl-carrier protein] + UDP-2-N-acetylglucose-2,3-diamine <=> Acyl carrier protein + H+ + UDP-3-N-(3-hydroxytetradecanoyl)-2-N-acetylglucosediamine  (cytosol)
   Genes: WP_041247438.1

9. UDP-3-N-2-N-acetylglucosediamine deacetylase
   H2O + UDP-3-N-(3-hydroxytetradecanoyl)-2-N-acetylglucosediamine => Acetate + UDP-3-N-(3-hydroxytetradecanoyl)-glucose-2,3-diamine  (cytosol)

10. UDP-3-N-(3-hydroxymyristoyl)glucosediamine 2-N-acyltransferase
   (R)-3-Hydroxytetradecanoyl-[acyl-carrier protein] + UDP-3-N-(3-hydroxytetradecanoyl)-glucose-2,3-diamine => Acyl carrier protein + H+ + UDP-2,3-bis(3-hydroxytetradecanoyl)glucosediamine  (cytosol)
   Genes: WP_041247437.1

11. Lipid A disaccaride synthase (glucosediaminyl)
   2,3-Bis(3-hydroxytetradecanoyl)-beta-D-glucosediamine 1-phosphate + UDP-2,3-bis(3-hydroxytetradecanoyl)glucosediamine => H+ + UDP + Lipid A Disaccharide (glucosediaminyl)  (cytosol)
   Genes: WP_014104630.1

12. Tetraacyldisaccharide 4'kinase (glucosediaminyl)
   ATP + Lipid A Disaccharide (glucosediaminyl) => ADP + H+ + 2,3,2'3'-Tetrakis(beta-hydroxymyristoyl)-D-glucosaminyl-1,6-beta-D-glucosediaminyl 1,4'-bisphosphate  (cytosol)

13. 3-deoxy-D-manno-octulosonic acid transferase (glucosediaminyl)
   CMP-3-deoxy-D-manno-octulosonate + 2,3,2'3'-Tetrakis(beta-hydroxymyristoyl)-D-glucosaminyl-1,6-beta-D-glucosediaminyl 1,4'-bisphosphate => CMP + H+ + KDO-lipid IV(A) (glucosediaminyl)  (cytosol)

14. 3-deoxy-D-manno-octulosonic acid transferase (glucosediaminyl)
   CMP-3-deoxy-D-manno-octulosonate + KDO-lipid IV(A) (glucosediaminyl) => CMP + H+ + KDO(2)-lipid IV(A) (glucosediaminyl)  (cytosol)

15. Endotoxin Synthesis (lauroyl transferase) (glucosediaminyl)
   Dodecanoyl-ACP (n-C12:0ACP) + KDO(2)-lipid IV(A) (glucosediaminyl) => Acyl carrier protein + KDO(2)-lipid IV(A) with laurate (glucosediaminyl)  (cytosol)
   Genes: WP_014104612.1

16. Endotoxin Synthesis (myristoyl transferase) (glucosediaminyl)
   Myristoyl-ACP (n-C14:0ACP) + KDO(2)-lipid IV(A) with laurate (glucosediaminyl) => Acyl carrier protein + KDO(2)-lipid (A) (glucosediaminyl)  (cytosol)

17. Heptosyltransferase I (LPS core synthesis) (glucosediaminyl)
   ADP-L-glycero-D-manno-heptose + KDO(2)-lipid (A) (glucosediaminyl) => ADP + H+ + Heptosyl-kdo2-lipidA (glucosediaminyl)  (cytosol)

18. Heptosyltransferase II (LPS core synthesis) (glucosediaminyl)
   ADP-L-glycero-D-manno-heptose + Heptosyl-kdo2-lipidA (glucosediaminyl) => ADP + H+ + Heptosyl-heptosyl-kdo2-lipidA (glucosediaminyl)  (cytosol)
   Genes: WP_014104627.1

19. Glucosyltransferase (LPS core synthesis) (glucosediamine) (glucosyl-(1->4Hep1)-heptosyl-(1->3)-heptosyl-(1->5)-kdo2-lipidA)
   UDPglucose + Heptosyl-heptosyl-kdo2-lipidA (glucosediaminyl) => H+ + UDP + Glucosyl-heptosyl-heptosyl-kdo2-lipidA (glucosediamine)  (cytosol)

20. Heptosyltransferase (LPS core synthesis) (glucosediamine) (heptosyl-(1->3Hep2)-glucosyl-(1->4Hep1)-heptosyl-(1->3)-heptosyl-(1->5)-kdo2-lipidA)
   ADP-L-glycero-D-manno-heptose + Glucosyl-heptosyl-heptosyl-kdo2-lipidA (glucosediamine) => ADP + H+ + Heptosyl-glucosyl-heptosyl-heptosyl-kdo2-lipidA (glucosediamine)  (cytosol)

21. Geobacter metallireucens modelified lipid A transport via ABC system (periplasm)
   ATP [cytosol] + H2O [cytosol] + Heptosyl-glucosyl-heptosyl-heptosyl-kdo2-lipidA (glucosediamine) [cytosol] => ADP [cytosol] + H+ [cytosol] + Phosphate [cytosol] + Heptosyl-glucosyl-heptosyl-heptosyl-kdo2-lipidA (glucosediamine) [periplasm]
   Genes: WP_041247199.1

22. 4-amino-4-deoxy-L-arabinotransferase (LPS lipid A modification, periplasmic face of membrane))
   Undecaprenyl phosphate-4-amino-4-deoxy-L-arabinose + Heptosyl-glucosyl-heptosyl-heptosyl-kdo2-lipidA (glucosediamine) => Undecaprenyl phosphate + 4-Amino-4-deoxy-L-arabinose modified core oligosaccharide lipid A (G. metallireducens, variant 2)  (periplasm)
   Genes: WP_014105714.1

23. G. metallireducens core lipid A transport via ABC system (periplasm to extracellular)
   ATP [cytosol] + H2O [cytosol] + 4-Amino-4-deoxy-L-arabinose modified core oligosaccharide lipid A (G. metallireducens, variant 2) [periplasm] => ADP [cytosol] + H+ [cytosol] + Phosphate [cytosol] + 4-Amino-4-deoxy-L-arabinose modified core oligosaccharide lipid A (G. metallireducens, variant 2) [extracellular space]

24. Undecaprenyl phosphate transport (cytoplasm to periplasm)
   Undecaprenyl phosphate [periplasm] => Undecaprenyl phosphate [cytosol]

25. UDP-N-2,N-3-di-(3-hydroxyacyl)glucosediamine pyrophosphatase
   H2O + UDP-2,3-bis(3-hydroxytetradecanoyl)glucosediamine => 2 H+ + UMP + 2,3-Bis(3-hydroxytetradecanoyl)-beta-D-glucosediamine 1-phosphate  (cytosol)

26. UDP-3-O-acetylglucosamine deacetylase, EC 3.5.1.108
   H2O + UDP-3-O-(3-hydroxytetradecanoyl)-N-acetylglucosamine => Acetate + UDP-3-O-(3-hydroxytetradecanoyl)-D-glucosamine  (cytosol)
   Genes: WP_014104810.1

27. UDP-3-O-(3-hydroxymyristoyl)glucosamine acyltransferase, EC 2.3.1.191
   (R)-3-Hydroxytetradecanoyl-[acyl-carrier protein] + UDP-3-O-(3-hydroxytetradecanoyl)-D-glucosamine => Acyl carrier protein + H+ + UDP-2,3-bis(3-hydroxytetradecanoyl)glucosamine  (cytosol)
   Genes: WP_041247437.1

28. Lipid A disaccaride synthase, EC 2.4.1.182
   2,3-Bis(3-hydroxytetradecanoyl)-beta-D-glucosaminyl 1-phosphate + UDP-2,3-bis(3-hydroxytetradecanoyl)glucosamine => H+ + Lipid A Disaccharide + UDP  (cytosol)
   Genes: WP_014104630.1

29. Tetraacyldisaccharide 4'kinase, EC 2.7.1.130
   ATP + Lipid A Disaccharide => ADP + H+ + 2,3,2'3'-Tetrakis(beta-hydroxymyristoyl)-D-glucosaminyl-1,6-beta-D-glucosamine 1,4'-bisphosphate  (cytosol)
   Genes: WP_041247596.1

30. UDP-sugar hydrolase, EC 3.6.1.54
   H2O + UDP-2,3-bis(3-hydroxytetradecanoyl)glucosamine => 2 H+ + 2,3-Bis(3-hydroxytetradecanoyl)-beta-D-glucosaminyl 1-phosphate + UMP  (cytosol)

31. Endotoxin Synthesis (myristoyl transferase), EC 2.3.1.243
   KDO(2)-lipid IV(A) with laurate + Myristoyl-ACP (n-C14:0ACP) => Acyl carrier protein + KDO(2)-lipid (A)  (cytosol)

32. Heptosyltransferase I (LPS core synthesis), EC 2.4
   ADP-L-glycero-D-manno-heptose + KDO(2)-lipid (A) => ADP + H+ + Heptosyl-kdo2-lipidA  (cytosol)

33. Heptosyltransferase II (LPS core synthesis), EC 2
   ADP-L-glycero-D-manno-heptose + Heptosyl-kdo2-lipidA => ADP + H+ + Heptosyl-heptosyl-kdo2-lipidA  (cytosol)
   Genes: WP_014104627.1

34. Glucosyltransferase (LPS core synthesis) (glucosyl-(1->4Hep1)-heptosyl-(1->3)-heptosyl-(1->5)-kdo2-lipidA)
   Heptosyl-heptosyl-kdo2-lipidA + UDPglucose => H+ + UDP + Glucosyl-heptosyl-heptosyl-kdo2-lipidA  (cytosol)

35. Heptosyltransferase (LPS core synthesis) (heptosyl-(1->3Hep2)-glucosyl-(1->4Hep1)-heptosyl-(1->3)-heptosyl-(1->5)-kdo2-lipidA)
   ADP-L-glycero-D-manno-heptose + Glucosyl-heptosyl-heptosyl-kdo2-lipidA => ADP + H+ + Heptosyl-glucosyl-heptosyl-heptosyl-kdo2-lipidA  (cytosol)

36. Geobacter metallireucens modelified lipid A transport via ABC system (periplasm)
   ATP [cytosol] + H2O [cytosol] + Heptosyl-glucosyl-heptosyl-heptosyl-kdo2-lipidA [cytosol] => ADP [cytosol] + H+ [cytosol] + Phosphate [cytosol] + Heptosyl-glucosyl-heptosyl-heptosyl-kdo2-lipidA [periplasm]
   Genes: WP_041247199.1

37. 4-amino-4-deoxy-L-arabinotransferase (LPS lipid A modification, periplasmic face of membrane))
   Undecaprenyl phosphate-4-amino-4-deoxy-L-arabinose + Heptosyl-glucosyl-heptosyl-heptosyl-kdo2-lipidA => Undecaprenyl phosphate + 4-Amino-4-deoxy-L-arabinose modified core oligosaccharide lipid A (G. metallireducens, variant 1)  (periplasm)
   Genes: WP_014105714.1

38. G. metallireducens core lipid A transport via ABC system (periplasm to extracellular)
   ATP [cytosol] + H2O [cytosol] + 4-Amino-4-deoxy-L-arabinose modified core oligosaccharide lipid A (G. metallireducens, variant 1) [periplasm] => ADP [cytosol] + H+ [cytosol] + Phosphate [cytosol] + 4-Amino-4-deoxy-L-arabinose modified core oligosaccharide lipid A (G. metallireducens, variant 1) [extracellular space]

39. LPS heptose kinase I (LPS core synthesis)
   ATP + Heptosyl-heptosyl-kdo2-lipidA => ADP + H+ + Phospho-heptosyl-heptosyl-kdo2-lipidA  (cytosol)

40. Heptosyltransferase III (LPS core synthesis)
   ADP-L-glycero-D-manno-heptose + Phospho-heptosyl-heptosyl-kdo2-lipidA => ADP + H+ + Heptosyl-phospho-heptosyl-heptosyl-kdo2-lipidA  (cytosol)
   Genes: WP_014105243.1

41. LPS heptose kinase II (LPS core synthesis)
   ATP + Heptosyl-phospho-heptosyl-heptosyl-kdo2-lipidA => ADP + H+ + Phospho-heptosyl-phospho-heptosyl-heptosyl-kdo2-lipidA  (cytosol)

42. 3-deoxy-D-manno-octulosonic acid transferase III (LPS core biosynthesis)
   CMP-3-deoxy-D-manno-octulosonate + Phospho-heptosyl-phospho-heptosyl-heptosyl-kdo2-lipidA => CMP + H+ + Kdo-phospho-heptosyl-phospho-heptosyl-heptosyl-kdo2-lipidA  (cytosol)

43. Rhamnosyltransferase I (LPS core biosynthesis)
   DTDP-L-rhamnose + Kdo-phospho-heptosyl-phospho-heptosyl-heptosyl-kdo2-lipidA => DTDP + H+ + Inner core oligosaccharide lipid A (E coli)  (cytosol)

44. Glucosyltransferase I (LPS core synthesis)
   Inner core oligosaccharide lipid A (E coli) + UDPglucose => Glucosyl-inner core oligosaccharide lipid A + H+ + UDP  (cytosol)
   Genes: WP_014106302.1

45. Galactosyltransferase I (LPS core synthesis)
   Glucosyl-inner core oligosaccharide lipid A + UDPglucose => Galactosyl-glucosyl-inner core oligosaccharide lipid A + H+ + UDP  (cytosol)

46. Glucosyltransferase II (LPS core synthesis)
   Galactosyl-glucosyl-inner core oligosaccharide lipid A + UDPglucose => Glucosyl-galactosyl-glucosyl-inner core oligosaccharide lipid A + H+ + UDP  (cytosol)

47. Glucosyltransferase III (LPS core synthesis)
   Glucosyl-galactosyl-glucosyl-inner core oligosaccharide lipid A + UDPglucose => Glucosyl-glucosyl-galactosyl-glucosyl-inner core oligosaccharide lipid A + H+ + UDP  (cytosol)

48. Heptosyltransferase IV (LPS core synthesis), EC 2.4.1.56
   ADP-L-glycero-D-manno-heptose + Glucosyl-glucosyl-galactosyl-glucosyl-inner core oligosaccharide lipid A => ADP + Core oligosaccharide lipid A + H+  (cytosol)

49. Core oligosaccharide lipid A transport via ABC system (periplasm)
   ATP [cytosol] + Core oligosaccharide lipid A [cytosol] + H2O [cytosol] => ADP [cytosol] + H+ [cytosol] + Phosphate [cytosol] + Core oligosaccharide lipid A [periplasm]
   Genes: WP_014104876.1

50. Core oligosaccharide lipid A transport via vector (periplasm to extracellular)
   Core oligosaccharide lipid A [periplasm] => Core oligosaccharide lipid A [extracellular space]

51. 4-amino-4-deoxy-L-arabinotransferase (LPS lipid A modification, periplasmic face of membrane))
   Core oligosaccharide lipid A + Undecaprenyl phosphate-4-amino-4-deoxy-L-arabinose => 4-Amino-4-deoxy-L-arabinose modified core oligosaccharide lipid A + Undecaprenyl phosphate  (periplasm)
   Genes: WP_014105714.1

52. Arabinose modified core oligosaccharide lipid A transport via vector (periplasm to extracellular)
   4-Amino-4-deoxy-L-arabinose modified core oligosaccharide lipid A [periplasm] => 4-Amino-4-deoxy-L-arabinose modified core oligosaccharide lipid A [extracellular space]

53. Lipid A transport via ABC system (periplasm)
   ATP [cytosol] + H2O [cytosol] + KDO(2)-lipid (A) [cytosol] => ADP [cytosol] + H+ [cytosol] + Phosphate [cytosol] + KDO(2)-lipid (A) [periplasm]
   Genes: WP_014104876.1 or WP_041247199.1

54. Phosphoethanolamine transferase (c-C16:1)
   KDO(2)-lipid (A) + Phosphatidylethanolamine (dihexadec-9enoyl, n-C16:1) => 1,2-Diacyl-sn-glycerol (dihexadec-9-enoyl, n-C16:1) + Phosphoethanolamine KDO(2)-lipid (A)  (periplasm)
   Genes: WP_014105463.1

55. Phosphoethanolamine lipid A transport via vector (periplasm to extracellular)
   Phosphoethanolamine KDO(2)-lipid (A) [periplasm] => Phosphoethanolamine KDO(2)-lipid (A) [extracellular space]

56. Sedoheptulose 7-phosphate isomerase, EC 5.3.1.28
   Sedoheptulose 7-phosphate => D-Glycero-D-manno-heptose 7-phosphate  (cytosol)

57. D-glycero-D-manno-heptose 7-phosphate kinase
   ATP + D-Glycero-D-manno-heptose 7-phosphate => ADP + D-Glycero-D-manno-heptose 1,7-bisphosphate + H+  (cytosol)
   Genes: WP_014105762.1

58. D-glycero-D-manno-heptose 1,7-bisphosphate phosphatase
   D-Glycero-D-manno-heptose 1,7-bisphosphate + H2O => D-Glycero-D-manno-heptose 1-phosphate + Phosphate  (cytosol)

59. D-glycero-D-manno-hepose 1-phosphate adenyltransferase, EC 2.7.7.70
   ATP + D-Glycero-D-manno-heptose 1-phosphate + H+ => ADP-D-glycero-D-manno-heptose + Diphosphate  (cytosol)
   Genes: WP_014105762.1

60. ADP-D-glycero-D-manno-heptose epimerase, EC 5.1.3.20
   ADP-D-glycero-D-manno-heptose => ADP-L-glycero-D-manno-heptose  (cytosol)
   Genes: WP_014106116.1

61. UDP-N-acetylglucosamine 3-dehydrogenase, NAD-dependent
   NAD+ + UDP-N-acetyl-D-glucosamine <=> H+ + NADH + UDP-2-acetamido-2-deoxy-alpha-D-ribo-hexopyranos-3-ulose  (cytosol)
   Genes: WP_014106625.1

62. UDP-2-acetamido-2-deoxy-alpha-D-ribo-hexopyranos-3-ulose 3-aminotransferase
   L-Glutamate + UDP-2-acetamido-2-deoxy-alpha-D-ribo-hexopyranos-3-ulose <=> 2-Oxoglutarate + UDP-2-N-acetylglucose-2,3-diamine  (cytosol)
   Genes: WP_014106580.1

63. UDP-4''-ketopentose:UDP-4-amino-4-deoxy-L-arabinose aminotransferase, EC 2.6.1.87
   L-Glutamate + UDP-4-keto-pyranose <=> 2-Oxoglutarate + Uridine 5''-diphospho-{beta}-4-deoxy-4-amino-L-arabinose  (cytosol)

64. UDP-glucuronate C-4'' decarboxylase, EC 1.1.1.305
   NAD+ + UDP-D-glucuronate => CO2 + NADH + UDP-4-keto-pyranose  (cytosol)

65. Transport (cytoplasm to periplasm)
   Undecaprenyl phosphate-4-amino-4-deoxy-L-arabinose [cytosol] => Undecaprenyl phosphate-4-amino-4-deoxy-L-arabinose [periplasm]